Organism: Homo sapiens

Components:
- RNPS1 (RNA-binding protein with serine-rich domain 1, UniProt Q15287)
- NFKBIL1 (NF-kappa-B inhibitor-like protein 1, UniProt Q9UBC1)
- ACIN1 (Apoptotic chromatin condensation inducer in the nucleus, UniProt Q9UKV3)

hu.MAP: huMAP3_08745.1
Evidence: machine learning method evidence used in automatic assertion (ECO:0008004)

Complex: Predicted complex ACIN1-NFKBIL1-RNPS1
Complex Portal accession: CPX-10750